Pathway: Acarbose and validamycin biosynthesis - Anaerohalosphaera lusitana
KEGG pathway alus00525
Organism: Anaerohalosphaera lusitana (Prokaryotes > Bacteria > Planctomycetota > Anaerohalosphaera)
Projected from a reference pathway through KEGG orthologs, so not all of it need apply to this organism.
Class: Metabolism > Biosynthesis of other secondary metabolites

Reactions:
D-Glucose 1-phosphate => dTDP-glucose. dTTP + D-Glucose 1-phosphate <=> Diphosphate + dTDP-glucose (R02328, EC 2.7.7.24). Catalysed by glucose-1-phosphate thymidylyltransferase: rmlA (STSP2_02622).
dTDP-glucose => dTDP-4-oxo-6-deoxy-D-glucose. dTDP-glucose <=> dTDP-4-oxo-6-deoxy-D-glucose + H2O (R06513, EC 4.2.1.46). Catalysed by dTDP-glucose 4,6-dehydratase: rfbB_2 (STSP2_02240).
